Organism: Avicennia marina
Source: MapMan bin assignment (PLAZA 5.0)

Component (1):
MSTRG.5720

Component MCM9 (1):
MSTRG.20289

MapMan bin: Cell cycle organisation > DNA replication > initiation > MCM8-9 auxiliary complex
Identifier: 13.2.2.2
Parent bin: Cell cycle organisation > DNA replication > initiation
Child terms with annotated genes: Cell cycle organisation > DNA replication > initiation > MCM8-9 auxiliary complex > component MCM8 (1); Cell cycle organisation > DNA replication > initiation > MCM8-9 auxiliary complex > component MCM9 (1)
